Organism: Ostreococcus lucimarinus
Source: OlucimarinusCyc enzyme list, placed on PMN pathways by enzyme name (computationally predicted pathway/genome database)

Reaction steps:
1. 3-(4-hydroxyphenyl)pyruvate + dioxygen => CO2 + homogentisate (EC 1.13.11.27)
   enzyme: 4-hydroxyphenylpyruvate dioxygenase, encoded by GWEUK.3.773.1, C_CHR_30268
2. H+ + homogentisate + phytyl diphosphate => 2-methyl-6-phytyl-1,4-benzoquinol + CO2 + diphosphate (EC 2.5.1.115)
   no enzyme is linked to this step in the database
3. S-adenosyl-L-methionine + 2-methyl-6-phytyl-1,4-benzoquinol => H+ + 2,3-dimethyl-6-phytyl-1,4-benzoquinol + S-adenosyl-L-homocysteine (EC 2.1.1.295)
   enzyme: 2-methyl-6-phytyl-1,4-benzoquinone methyltransferase, encoded by GWEUK.2.280.1, GWEUK.7.568.1
4. 2,3-dimethyl-6-phytyl-1,4-benzoquinol => γ-tocopherol (EC 5.5.1.24)
   enzyme: gamma-tocopherol cyclase, encoded by E_GWEUK.1.510.1
5. S-adenosyl-L-methionine + γ-tocopherol => H+ + S-adenosyl-L-homocysteine + α-tocopherol (EC 2.1.1.95)
   enzyme: gamma-tocopherol methyltransferase, encoded by E_GWEUK.15.157.1
6. 2-methyl-6-phytyl-1,4-benzoquinol => δ-tocopherol (EC 5.5.1.24)
   enzyme: delta-tocopherol cyclase, encoded by E_GWEUK.1.510.1
   follows step 2
7. S-adenosyl-L-methionine + δ-tocopherol => H+ + β-tocopherol + S-adenosyl-L-homocysteine (EC 2.1.1.95)
   enzyme: delta-tocopherol methyltransferase, encoded by E_GWEUK.15.157.1

Genes (6): GWEUK.3.773.1, C_CHR_30268, GWEUK.2.280.1, GWEUK.7.568.1, E_GWEUK.1.510.1, E_GWEUK.15.157.1

Pathway name: vitamin E biosynthesis (tocopherols)

Identifier: PWY-1422
Synonyms: tocopherol biosynthesis
Pathway class: Vitamin Biosynthesis; Quinol and Quinone Biosynthesis
Evidence in the reference record: computational

Summary (from the reference record of this pathway):
Vitamin E refers to a collection of tocopherols including alpha-, beta-, gamma-, and delta-tocopherols which differ only in the number and position of methyl groups on the chromanol ring. Tocopherols are essential dietary components for humans and animals and act primarily as antioxidants. As for plants, they are proposed to be involved in the protection of chloroplast lipids and chlorophylls against oxidative damages. Alpha-tocopherol has been shown with the highest vitamin E activity. Tocopherols are synthesized only by photosynthetic organisms. Genes of all the pathway enzymes have been cloned from Arabidopsis.
